Organism: Nitrogeniibacter mangrovi M9-3-2, genome GCF_010983895.1 (Betaproteobacteria); 12 of 14 orthologous groups of one pathway present.

- GlnS, Glutamyl-tRNA synthetase (COG0008; EC 6.1.1.17): G3580_RS09415 (WP_173765003.1, 465 aa), G3580_RS15340 (WP_173766963.1, 307 aa), G3580_RS15850 (WP_173767131.1, 576 aa)
- HemA, Glutamyl-tRNA reductase (COG0373; EC 1.2.1.70): G3580_RS05390 (WP_173764288.1, 415 aa)
- HemL, Glutamate-1-semialdehyde aminotransferase (COG0001; EC 5.4.3.8): G3580_RS04180 (WP_173764072.1, 427 aa), G3580_RS04550 (WP_173764139.1, 428 aa)
- HemB, Delta-aminolevulinic acid dehydratase (porphobilinogen synthase) (COG0113; EC 4.2.1.24): G3580_RS13200 (WP_173766216.1, 335 aa)
- HemC, Porphobilinogen deaminase (COG0181; EC 2.5.1.61): G3580_RS05470 (WP_173764304.1, 314 aa)
- HemD, Uroporphyrinogen-III synthase (COG1587; EC 4.2.1.75): G3580_RS05475 (WP_173764305.1, 256 aa)
- HemE, Uroporphyrinogen-III decarboxylase (COG0407; EC 4.1.1.37): G3580_RS19675 (WP_173768452.1, 356 aa)
- HemF, Coproporphyrinogen III oxidase, oxygen-dependent (COG0408; EC 1.3.3.3): G3580_RS05485 (WP_173764307.1, 298 aa)
- HemN, Coproporphyrinogen III oxidase, SAM-dependent (COG0635; EC 1.3.98.3): G3580_RS01630 (WP_173763607.1, 401 aa), G3580_RS05890 (WP_173764380.1, 463 aa)
- FldA, Protoporphyrinogen IX dehydrogenase (menaquionone) (COG0716; EC 1.3.5.3): G3580_RS18835 (WP_173768154.1, 186 aa)
- HemJ, Protoporphyrinogen oxidase HemJ (COG1981; EC 1.3.99.-): G3580_RS04070 (WP_173764053.1, 138 aa)
- HemH, Protoheme ferro-lyase (ferrochelatase) (COG0276; EC 4.99.1.1): G3580_RS11260 (WP_173765557.1, 366 aa)
Not found in this genome: HemY (COG1232), CysG2 (COG1648)

Pathway or system: Heme biosynthesis.
